Organism: Acidocella aromatica. Proteins placed by automatic annotation (unreviewed entries).

Sub-pathway: 2-hydroxy-3-oxobutyl phosphate from D-ribulose 5-phosphate
Step 1 of 1: 3,4-dihydroxy-2-butanone-4-phosphate synthase (EC 4.1.99.12). Genes: ribB (HNP71_000806, A0A840V9D4)
  D-ribulose 5-phosphate = (2S)-2-hydroxy-3-oxobutyl phosphate + formate + H(+) [RHEA:18457]

Sub-pathway: 5-amino-6-(D-ribitylamino)uracil from GTP
Step 1 of 4: GTP cyclohydrolase II (EC 3.5.4.25). Genes: ribA (HNP71_001507, A0A840VBH3)
  GTP + 4 H2O = 2,5-diamino-6-hydroxy-4-(5-phosphoribosylamino)-pyrimidine + formate + 2 phosphate + 3 H(+) [RHEA:23704]
Step 2 of 4: diaminohydroxyphosphoribosylaminopyrimidine deaminase (EC 3.5.4.26); 5-amino-6-(5-phosphoribosylamino)uracil reductase (EC 1.1.1.193). Genes: HNP71_000808 (A0A840VM72)
  2,5-diamino-6-hydroxy-4-(5-phosphoribosylamino)-pyrimidine + H2O + H(+) = 5-amino-6-(5-phospho-D-ribosylamino)uracil + NH4(+) [RHEA:21868]
  5-amino-6-(5-phospho-D-ribitylamino)uracil + NADP(+) = 5-amino-6-(5-phospho-D-ribosylamino)uracil + NADPH + H(+) [RHEA:17845]

Sub-pathway: riboflavin from 2-hydroxy-3-oxobutyl phosphate and 5-amino-6-(D-ribitylamino)uracil
Step 1 of 2: 6,7-dimethyl-8-ribityllumazine synthase (EC 2.5.1.78). Genes: ribH (HNP71_000805, A0A840VCI7)
  (2S)-2-hydroxy-3-oxobutyl phosphate + 5-amino-6-(D-ribitylamino)uracil = 6,7-dimethyl-8-(1-D-ribityl)lumazine + phosphate + 2 H2O + H(+) [RHEA:26152]

Pathway: riboflavin biosynthesis (cofactor biosynthesis) in Acidocella aromatica.
